Organism: Telmatospirillum siberiense. Proteins placed by automatic annotation (unreviewed entries).

Member: 4-hydroxybenzoate polyprenyltransferase (EC 2.5.1.39). Genes: ubiA (CWS72_14700, A0A2N3PTS9)
  all-trans-octaprenyl diphosphate + 4-hydroxybenzoate = 4-hydroxy-3-(all-trans-octaprenyl)benzoate + diphosphate [RHEA:27782]
Member: 2-methoxy-6-polyprenyl-1,4-benzoquinol methylase (EC 2.1.1.201); demethylmenaquinone methyltransferase (EC 2.1.1.163). Genes: ubiE (CWS72_25920, A0A2N3PMG6), ubiE (CWS72_17120, A0A2N3PSL5)
  a 2-methoxy-6-(all-trans-polyprenyl)benzene-1,4-diol + S-adenosyl-L-methionine = a 5-methoxy-2-methyl-3-(all-trans-polyprenyl)benzene-1,4-diol + S-adenosyl-L-homocysteine + H(+) [RHEA:28286]
  a 2-demethylmenaquinol + S-adenosyl-L-methionine = a menaquinol + S-adenosyl-L-homocysteine + H(+) [RHEA:42640]
Member: 3-demethylubiquinol 3-O-methyltransferase (EC 2.1.1.64); 2-polyprenyl-6-hydroxyphenol methylase (EC 2.1.1.222). Genes: ubiG (CWS72_00220, A0A2N3Q0X8)
  a 3-demethylubiquinol + S-adenosyl-L-methionine = a ubiquinol + S-adenosyl-L-homocysteine + H(+) [RHEA:44380]
  a 3-(all-trans-polyprenyl)benzene-1,2-diol + S-adenosyl-L-methionine = a 2-methoxy-6-(all-trans-polyprenyl)phenol + S-adenosyl-L-homocysteine + H(+) [RHEA:31411]
Member: 3-demethoxyubiquinol 3-hydroxylase (EC 1.14.99.60). Genes: coq7 (CWS72_20125, A0A2N3PQX3)
  a 5-methoxy-2-methyl-3-(all-trans-polyprenyl)benzene-1,4-diol + AH2 + O2 = a 3-demethylubiquinol + A + H2O [RHEA:50908]
Other members. Genes: ubiB (CWS72_17125, A0A2N3PSH9), CWS72_16165 (A0A2N3PT65), ubiV (CWS72_01300, A0A2N3Q1H5), ubiU (CWS72_01295, A0A2N3Q1H7)

Pathway: ubiquinone biosynthesis (cofactor biosynthesis) in Telmatospirillum siberiense.
